Organism: Malus domestica
Source: MapMan bin assignment (PLAZA 5.0)

Genes assigned to this bin (2):
- MD04G1062100
- MD06G1055800

MapMan bin: Amino acid metabolism > biosynthesis > pyruvate family > pyruvate-derived amino acids > leucine > isopropylmalate isomerase heterodimer > small subunit
Identifier: 4.1.3.2.5.2.2
Parent bin: Amino acid metabolism > biosynthesis > pyruvate family > pyruvate-derived amino acids > leucine > isopropylmalate isomerase heterodimer
